Coenzyme A biosynthesis in Lacticaseibacillus nasuensis JCM 17158

Class: Cofactor biosynthesis. Proteins placed by automatic annotation (unreviewed entries).

Sub-pathway: CoA from (R)-pantothenate
Step 1 of 5: pantothenate kinase (EC 2.7.1.33). Genes: coaA (FD02_GL000016, A0A0R1JR04)
  (R)-pantothenate + ATP = (R)-4'-phosphopantothenate + ADP + H(+) [RHEA:16373]
Step 3 of 5: phosphopantothenoylcysteine decarboxylase (EC 4.1.1.36); phosphopantothenate--cysteine ligase (CTP) (EC 6.3.2.5). Genes: coaBC (FD02_GL000904, A0A0R1JSP3)
  N-[(R)-4-phosphopantothenoyl]-L-cysteine + H(+) = (R)-4'-phosphopantetheine + CO2 [RHEA:16793]
  (R)-4'-phosphopantothenate + L-cysteine + CTP = N-[(R)-4-phosphopantothenoyl]-L-cysteine + CMP + diphosphate + H(+) [RHEA:19397]
Step 4 of 5: pantetheine-phosphate adenylyltransferase (EC 2.7.7.3). Genes: coaD (FD02_GL001022, A0A0R1K1C8)
  (R)-4'-phosphopantetheine + ATP + H(+) = 3'-dephospho-CoA + diphosphate [RHEA:19801]
Step 5 of 5: dephospho-CoA kinase (EC 2.7.1.24). Genes: coaE (FD02_GL000013, A0A0R1JRH2)
  3'-dephospho-CoA + ATP = ADP + CoA + H(+) [RHEA:18245]
